Pathway: ECM-receptor interaction - Zerene cesonia (dogface butterfly)
KEGG pathway zce04512
Organism: Zerene cesonia (dogface butterfly) (Eukaryotes > Animals > Insects > Lepidoptera)
Derived from the reference map by orthology, which does not show that the pathway is active here.
Class: Environmental Information Processing > Signaling molecules and interaction

Interactions and regulation (reference wiring, genes placed by orthology)
  Key: -> activation, -| inhibition, => induced expression, =| repressed expression, --- binding, -+- dissociation, ..> indirect effect, -/- lost interaction, ... state change.
  Col4a1/vkg/119839064 [COL2A] -> mys
  LanB2 group (LanB2, LanB1, wb, LanA) -> mys
  Col4a1/vkg/119839064 [COL2A] -> mys
  LanB2 group -> mys
  LanB2 group -> mys
  Tsp -> mys
  Col4a1/vkg/119839064 [COL2A] -> mys
  Col4a1/vkg/119839064 [COL2A] -> the complex of 119834680 [ITGA9] + mys
  LanB2 group -> the complex of 119834680 [ITGA9] + mys
  LanB2 group -> 119836336 [SV2] group (119836336 [SV2], 119836577 [SV2], 119837373 [SV2], 119839749 [SV2], 119840540 [SV2])
  Col4a1/vkg/119839064 [COL2A] -> mys
  Col4a1/vkg/119839064 [COL2A] -> mys
  LanB2 group -> mys
  LanB2 group -> Dg
  119829554 [AGRN] -> Dg
  LanB2 group -> the complex of mew + mys

Genes
  119839064: LOW QUALITY PROTEIN: collagen alpha-1(I) chain-like [K19719]
  Col4a1 (119830152): collagen alpha-1(IV) chain [K06237]
  vkg (119831026): collagen alpha-1(IV) chain [K06237]
  wb (119840235): laminin subunit alpha-1 [K05637]
  LanA (119835430): laminin subunit alpha [K06240]
  LanB1 (119833551): laminin subunit beta-1 [K05636]
  LanB2 (119835435): laminin subunit gamma-1 [K05635]
  Tsp (119831931): cartilage oligomeric matrix protein [K04659]
  119829554: agrin-like isoform X1 [K06254]
  119835048: integrin alpha-4-like [K06483]
  mew (119830982): integrin alpha-PS1 isoform X1 [K06583]
  119834680: integrin alpha-V-like isoform X1 [K06585]
  mys (119834758): integrin beta-PS [K05719]
  119836336: synaptic vesicle glycoprotein 2C-like [K06258]
  119836577: synaptic vesicle glycoprotein 2B-like [K06258]
  119837373: synaptic vesicle glycoprotein 2B-like [K06258]
  119839749: synaptic vesicle glycoprotein 2C-like [K06258]
  119840540: synaptic vesicle glycoprotein 2C-like isoform X1 [K06258]
  Dg (119831651): dystroglycan isoform X1 [K06265]
